Malonyl-CoA biosynthesis in Flavobacterium noncentrifugens

Class: Lipid metabolism. Proteins placed by automatic annotation (unreviewed entries).

Sub-pathway: malonyl-CoA from acetyl-CoA
Step 1 of 1: biotin carboxylase (EC 6.3.4.14). Genes: SAMN04487935_0476 (A0A1G8SBY4)
  N(6)-biotinyl-L-lysyl-[protein] + hydrogencarbonate + ATP = N(6)-carboxybiotinyl-L-lysyl-[protein] + ADP + phosphate + H(+) [RHEA:13501]
Step 1 of 1: acetyl-CoA carboxytransferase (EC 2.1.3.15). Genes: accD (SAMN04487935_3115, A0A1G9AZ61), accA (SAMN04487935_3480, A0A1G9CDA4)
  N(6)-carboxybiotinyl-L-lysyl-[protein] + acetyl-CoA = N(6)-biotinyl-L-lysyl-[protein] + malonyl-CoA [RHEA:54728]
